MapMan bin: Chromatin organisation > post-translational histone modification > histone acetylation > NuA4 histone acetyltransferase complex > Piccolo module > acetyltransferase component HAM
Species: Physcomitrium patens
Database: MapMan bin assignment (MapMan store resource 542)
Identifier: 12.3.2.1.1.3
Parent bin: Chromatin organisation > post-translational histone modification > histone acetylation > NuA4 histone acetyltransferase complex > Piccolo module

Genes assigned to this bin (2):
- pp3c2_37980v3.1
- pp3c4_18030v3.1
